Porphyrin metabolism - Candidatus Desulfofervidus auxilii
KEGG pathway daw00860
Organism: Candidatus Desulfofervidus auxilii (Prokaryotes > Bacteria > Thermodesulfobacteriota > Desulfofervidus)
Genes are placed on KEGG's reference pathway by orthology. The organism may not use every step.
Only part of this genome's gene assignments is listed here.
Class: Metabolism > Metabolism of cofactors and vitamins

Reactions
- 5-Aminolevulinate => Porphobilinogen. 2 5-Aminolevulinate <=> Porphobilinogen + 2 H2O (R00036, EC 4.2.1.24). Catalysed by porphobilinogen synthase: HS1_000305.
- Adenosyl cobinamide => Adenosyl cobinamide phosphate. Adenosyl cobinamide + ATP <=> Adenosyl cobinamide phosphate + ADP (R05221, EC 2.7.1.156). Catalysed by adenosylcobinamide kinase / adenosylcobinamide-phosphate guanylyltransferase: HS1_001325.
- Adenosyl cobinamide => Adenosyl cobinamide phosphate. Adenosyl cobinamide + GTP <=> Adenosyl cobinamide phosphate + GDP (R06558, EC 2.7.1.156). Catalysed by adenosylcobinamide kinase / adenosylcobinamide-phosphate guanylyltransferase: HS1_001325.
- Adenosyl cobinamide phosphate => Adenosine-GDP-cobinamide. Adenosyl cobinamide phosphate + GTP <=> Adenosine-GDP-cobinamide + Diphosphate (R05222, EC 2.7.7.62). Catalysed by adenosylcobinamide kinase / adenosylcobinamide-phosphate guanylyltransferase: HS1_001325.
- Siroheme => 12,18-Didecarboxysiroheme. Siroheme <=> 12,18-Didecarboxysiroheme + 2 CO2 (R12000, EC 4.1.1.111). Catalysed by siroheme decarboxylase: HS1_001751.

Modules complete in this genome
- Heme biosynthesis, archaea, siroheme => heme (M00847)
